# A0A8I6AJD1
Organism: Rattus norvegicus (translated from human by orthology)
Modification: phosphorylation
Evidence: text mining, prediction, high-throughput screens or automatic expansion of pathway diagrams; not curated as such by hand; the effect may be indirect

Proteins and sites reported downstream:
Gria1: Ser881 [Sparser; PMID 30699097]